A KEGG organism pathway
Organism: Stieleria neptunia (Prokaryotes > Bacteria > Planctomycetota > Stieleria)
Genes are placed on KEGG's reference pathway by orthology. The organism may not use every step.

Reaction sequence 1:
Step 1: D-Ribulose 5-phosphate <=> D-Arabinose 5-phosphate. D-Arabinose 5-phosphate <=> D-Ribulose 5-phosphate (R01530, EC 5.3.1.13). Catalysed by arabinose-5-phosphate isomerase: kdsD (Enr13x_48080).
Step 2: D-Arabinose 5-phosphate => 3-Deoxy-D-manno-octulosonate 8-phosphate. 3-Deoxy-D-manno-octulosonate 8-phosphate + Orthophosphate <=> Phosphoenolpyruvate + D-Arabinose 5-phosphate + H2O (R03254, EC 2.5.1.55). Catalysed by 2-dehydro-3-deoxyphosphooctonate aldolase (KDO 8-P synthase): kdsA (Enr13x_61070).
Step 3: 3-Deoxy-D-manno-octulosonate 8-phosphate => 3-Deoxy-D-manno-octulosonate. 3-Deoxy-D-manno-octulosonate 8-phosphate + H2O <=> 3-Deoxy-D-manno-octulosonate + Orthophosphate (R03350, EC 3.1.3.45). Catalysed by 3-deoxy-D-manno-octulosonate 8-phosphate phosphatase (KDO 8-P phosphatase): kdsC (Enr13x_48090).
Step 4: 3-Deoxy-D-manno-octulosonate => CMP-3-deoxy-D-manno-octulosonate. CTP + 3-Deoxy-D-manno-octulosonate <=> Diphosphate + CMP-3-deoxy-D-manno-octulosonate (R03351, EC 2.7.7.38). Catalysed by 3-deoxy-manno-octulosonate cytidylyltransferase (CMP-KDO synthetase): kpsU (Enr13x_65940).

Reaction sequence 2:
Step 1: GDP-mannose => GDP-4-dehydro-6-deoxy-D-mannose. GDP-mannose <=> GDP-4-dehydro-6-deoxy-D-mannose + H2O (R00888, EC 4.2.1.47). Catalysed by GDPmannose 4,6-dehydratase: gmd_1 (Enr13x_11360), gmd_2 (Enr13x_29890), gmd_3 (Enr13x_40760).
Step 2: GDP-4-dehydro-6-deoxy-D-mannose => GDP-L-fucose. GDP-L-fucose + NADP+ <=> GDP-4-dehydro-6-deoxy-D-mannose + NADPH + H+ (R05692, EC 1.1.1.271). Catalysed by GDP-L-fucose synthase: fcl (Enr13x_40770).

Reaction sequence 3 (genes listed for only part of it):
Step 1: D-Glucose 1-phosphate <=> CDP-glucose. CTP + D-Glucose 1-phosphate <=> Diphosphate + CDP-glucose (R00956, EC 2.7.7.33). Catalysed by glucose-1-phosphate cytidylyltransferase: rfbF (Enr13x_38680).
Step 2: CDP-glucose => CDP-4-dehydro-6-deoxy-D-glucose. CDP-glucose <=> CDP-4-dehydro-6-deoxy-D-glucose + H2O (R02426, EC 4.2.1.45). Catalysed by CDP-glucose 4,6-dehydratase: rfbG (Enr13x_38730).
Step 3: CDP-4-dehydro-6-deoxy-D-glucose => CDP-4-dehydro-3,6-dideoxy-D-glucose. Reaction R03391 or R03392. No gene is listed for this step.
Step 4: CDP-4-dehydro-3,6-dideoxy-D-glucose => CDP-3,6-dideoxy-D-glucose. Reaction R04265. No gene is listed for this step.
Step 5: CDP-3,6-dideoxy-D-glucose <=> CDP-3,6-dideoxy-D-mannose (R04266, EC 5.1.3.10). Catalysed by CDP-paratose 2-epimerase: rfbE_1 (Enr13x_29930), rfbE_2 (Enr13x_70570).

Reaction sequence 4 (genes listed for only part of it):
Step 1: D-Glucose 1-phosphate => dTDP-glucose. dTTP + D-Glucose 1-phosphate <=> Diphosphate + dTDP-glucose (R02328, EC 2.7.7.24). Catalysed by glucose-1-phosphate thymidylyltransferase: rmlA (Enr13x_18210), rmlA2 (Enr13x_30780).
Step 2: dTDP-glucose => dTDP-4-oxo-6-deoxy-D-glucose. dTDP-glucose <=> dTDP-4-oxo-6-deoxy-D-glucose + H2O (R06513, EC 4.2.1.46). Catalysed by dTDP-glucose 4,6-dehydratase: rffG_1 (Enr13x_18200), rffG_2 (Enr13x_30760).
Step 3: dTDP-4-oxo-6-deoxy-D-glucose => dTDP-4-dehydro-beta-L-rhamnose. Reaction R06514. No gene is listed for this step.
Step 4: dTDP-4-dehydro-beta-L-rhamnose => dTDP-L-rhamnose. Reaction R02777. No gene is listed for this step.

Further reactions:
  UDP-glucose => UDP-glucuronate. UDP-glucose + H2O + 2 NAD+ <=> UDP-glucuronate + 2 NADH + 2 H+ (R00286, EC 1.1.1.22). Catalysed by UDPglucose 6-dehydrogenase: tuaD (Enr13x_40780).
  UDP-N-acetyl-alpha-D-glucosamine => UDP-N-acetyl-2-amino-2-deoxy-D-glucuronate. UDP-N-acetyl-alpha-D-glucosamine + 2 NAD+ + H2O <=> UDP-N-acetyl-2-amino-2-deoxy-D-glucuronate + 2 NADH + 2 H+ (R00421, EC 1.1.1.136). Catalysed by UDP-N-acetyl-D-glucosamine dehydrogenase: wbpA (Enr13x_64830).
  UDP-N-acetyl-2-amino-2-deoxy-D-glucuronate => UDP-2-acetamido-2-deoxy-alpha-D-ribo-hex-3-uluronate. UDP-N-acetyl-2-amino-2-deoxy-D-glucuronate + NAD+ <=> UDP-2-acetamido-2-deoxy-alpha-D-ribo-hex-3-uluronate + NADH + H+ (R10140, EC 1.1.1.335). Catalysed by UDP-N-acetyl-2-amino-2-deoxyglucuronate dehydrogenase: afr_2 (Enr13x_24690).
  UDP-N-acetyl-alpha-D-glucosamine <=> UDP-N-acetyl-D-mannosamine (R00420, EC 5.1.3.14). Catalysed by UDP-N-acetylglucosamine 2-epimerase (non-hydrolysing): wbpI (Enr13x_29910), wecB (Enr13x_46970).
  D-Mannose 1-phosphate <=> GDP-mannose. GTP + D-Mannose 1-phosphate <=> Diphosphate + GDP-mannose (R00885, EC 2.7.7.13). Catalysed by mannose-1-phosphate guanylyltransferase: manC (Enr13x_64580).
  D-Glucose 1-phosphate <=> UDP-glucose. UTP + D-Glucose 1-phosphate <=> Diphosphate + UDP-glucose (R00289, EC 2.7.7.9). Catalysed by UTP--glucose-1-phosphate uridylyltransferase: gtaB (Enr13x_19640), Enr13x_49920.
  N-Acetyl-alpha-D-glucosamine 1-phosphate => UDP-N-acetyl-alpha-D-glucosamine. UTP + N-Acetyl-alpha-D-glucosamine 1-phosphate <=> Diphosphate + UDP-N-acetyl-alpha-D-glucosamine (R00416, EC 2.7.7.23). Catalysed by UDP-N-acetylglucosamine pyrophosphorylase: glmU_1 (Enr13x_18280).

Compounds on the reference map, across all species:
UDP-glucose; UDP-N-acetyl-alpha-D-glucosamine; GDP-mannose; D-Glucose 1-phosphate; CMP-N-acetylneuraminate; UDP-glucuronate; D-Ribulose 5-phosphate; UDP-N-acetyl-D-galactosamine; N-Acetylneuraminate; D-Mannose 6-phosphate; GDP-L-fucose; CDP-glucose; D-Mannose 1-phosphate; N-Acetyl-D-mannosamine; dTDP-4-dehydro-beta-L-rhamnose; dTDP-glucose; Ferricytochrome b5; Ferrocytochrome b5; D-Arabinose 5-phosphate; UDP-N-acetyl-D-mannosamine; 3-Deoxy-D-manno-octulosonate; CDP-4-dehydro-6-deoxy-D-glucose; GDP-4-dehydro-6-deoxy-D-mannose; CDP-abequose; UDP-L-rhamnose; UDP-L-iduronate; GDP-6-deoxy-D-talose; GDP-6-deoxy-D-mannose; dTDP-6-deoxy-beta-L-talose; dTDP-L-rhamnose; N-Glycoloyl-neuraminate; CDP-3,6-dideoxy-D-glucose; CDP-3,6-dideoxy-D-mannose; CMP-N-glycoloylneuraminate; UDP-4-dehydro-6-deoxy-D-glucose; CMP-3-deoxy-D-manno-octulosonate; N-Acetyl-D-mannosamine 6-phosphate; dTDP-4-amino-4,6-dideoxy-D-glucose; CDP-4-dehydro-3,6-dideoxy-D-glucose; dTDP-4-amino-4,6-dideoxy-D-galactose; 3-Deoxy-D-manno-octulosonate 8-phosphate; N-Acetyl-alpha-D-glucosamine 1-phosphate; UDP-N-acetyl-2-amino-2-deoxy-D-glucuronate; UDP-2-acetamido-4-dehydro-2,6-dideoxyglucose; UDP-2-acetamido-4-amino-2,4,6-trideoxy-alpha-D-glucose; Sedoheptulose 7-phosphate; dTDP-4-acetamido-4,6-dideoxy-D-glucose; UDP-N-acetyl-D-mannosaminouronate; N-Acetylneuraminate 9-phosphate; ADP-D-glycero-beta-D-manno-heptose; ADP-L-glycero-beta-D-manno-heptose; dTDP-D-fucose; D-glycero-beta-D-manno-Heptose 7-phosphate; D-glycero-beta-D-manno-Heptose 1-phosphate; D-glycero-beta-D-manno-Heptose 1,7-bisphosphate; dTDP-4-oxo-6-deoxy-D-glucose; dTDP-3-oxo-6-deoxy-D-glucose; dTDP-3-amino-3,6-dideoxy-D-glucose; UDP-N-acetyl-D-galactosaminuronic acid; UDP-L-Ara4N; UDP-L-Ara4FN; UDP-L-Ara4O; Undecaprenyl phosphate alpha-L-Ara4FN; Undecaprenyl phosphate alpha-L-Ara4N; CDP-4-dehydro-3,6-dideoxy-D-glucose epimer; CDP-ascarylose; UDP-4-keto-rhamnose; UDP-2,3-diacetamido-2,3-dideoxy-alpha-D-glucuronate; UDP-2,3-diacetamido-2,3-dideoxy-alpha-D-mannuronate; UDP-2-acetamido-2,6-dideoxy-beta-L-arabino-hexos-4-ulose; D-glycero-alpha-D-manno-Heptose 7-phosphate; D-glycero-alpha-D-manno-Heptose 1,7-bisphosphate; D-glycero-alpha-D-manno-Heptose 1-phosphate; GDP-D-glycero-alpha-D-manno-heptose; dTDP-3-amino-3,6-dideoxy-alpha-D-galactopyranose; dTDP-3-dehydro-6-deoxy-alpha-D-galactopyranose; UDP-4-amino-4,6-dideoxy-N-acetyl-beta-L-altrosamine; UDP-2,4-bis(acetamido)-2,4,6-trideoxy-beta-L-altropyranose; 2,4-Bis(acetamido)-2,4,6-trideoxy-beta-L-altropyranose; Pseudaminic acid; CMP-pseudaminic acid; dTDP-3-acetamido-3,6-dideoxy-alpha-D-galactopyranose; UDP-N,N'-diacetylbacillosamine; UDP-2-acetamido-3-amino-2,3-dideoxy-alpha-D-glucuronate; UDP-2-acetamido-2-deoxy-alpha-D-ribo-hex-3-uluronate; dTDP-4-acetamido-4,6-dideoxy-alpha-D-galactose; N,N'-Diacetyllegionaminate; CMP-N,N'-diacetyllegionaminate; 2,4-Diacetamido-2,4,6-trideoxy-D-mannopyranose; GDP-4-dehydro-3,6-dideoxy-alpha-D-mannose; GDP-beta-L-colitose; GDP-4-amino-4,6-dideoxy-alpha-D-mannose; GDP-4-acetamido-4,6-dideoxy-alpha-D-mannose; dTDP-alpha-D-fucofuranose; UDP-2-acetamido-2,6-dideoxy-beta-L-talose; UDP-2-acetamido-2,6-dideoxy-beta-L-lyxo-4-hexulose; UDP-N-acetyl-beta-L-fucosamine; 3-Deoxy-D-glycero-D-galacto-non-2-ulopyranosonate; 3-Deoxy-D-glycero-D-galacto-non-2-ulopyranosonate 9-phosphate; CMP-3-deoxy-D-glycero-D-galacto-non-2-ulopyranosonate; UDP-2-acetamido-2-deoxy-alpha-D-galacturonamide; UDP-2,3-dideoxy-2-acetamido-3-acetamidino-alpha-D-mannuronic acid; UDP-2-acetamido-4-(D-alanylamino)-2,4,6-trideoxy-alpha-D-glucopyranose; UDP-2-acetamido-4-(D-alanylamino)-2,4,6-trideoxy-alpha-D-mannopyranose; 2-Acetamido-4-(D-alanylamino)-2,4,6-trideoxy-D-mannopyranose; 5-N-Acetyl-7-N-(D-alanyl)-legionaminic acid; CMP-5-N-acetyl-7-N-(D-alanyl)-legionaminic acid; UDP-2,4-diacetamido-2,4,6-trideoxy-beta-L-idose; UDP-2,4-diacetamido-2,4,6-trideoxy-beta-L-gulose; 2,4-Diacetamido-2,4,6-trideoxy-beta-L-gulose; 5,7-Diacetamido-3,5,7,9-tetradeoxy-L-glycero-D-galacto-non-2-ulosonic acid; CMP-5,7-diacetamido-3,5,7,9-tetradeoxy-L-glycero-D-galacto-non-2-ulosonic acid; dTDP-3-acetamido-3,6-dideoxy-alpha-D-glucose; UDP-2-acetamido-2,6-dideoxy-alpha-D-galactose; UDP-2-acetamido-2,6-dideoxy-alpha-D-glucose; UDP-2,6-dideoxy-2-acetamidino-beta-L-galactose; UDP-4-amino-4,6-dideoxy-N-acetyl-beta-L-idosamine; GDP-N-formyl-alpha-D-perosamine; UDP-2-acetamido-4-amino-2,4,6-trideoxy-D-galactose; UDP-2-acetamido-2-deoxy-L-altruronic acid; UDP-N-acetyl-alpha-D-xylosamine; UDP-yelosamine

This pathway is O-Antigen nucleotide sugar biosynthesis - Stieleria neptunia.
KEGG pathway snep00541
Class: Metabolism > Glycan biosynthesis and metabolism

Modules complete in this genome:
  CMP-KDO biosynthesis, ribulose-5P => CMP-KDO (M00063)
  GDP-L-Fuc biosynthesis, GDP-Man => GDP-L-Fuc (M01016)

Related pathways:
  Pentose phosphate pathway; Fructose and mannose metabolism; Amino sugar and nucleotide sugar metabolism; Lipopolysaccharide biosynthesis
